Fatty acid oxidation in Proteus vulgaris MGYG HGUT 02516
Subsystem of AGORA2 Proteus vulgaris MGYG HGUT 02516, a genome-scale metabolic model of Proteus vulgaris MGYG HGUT 02516, version 2.01. It holds 10 reactions and 5 genes.
Reactions are grouped by the subsystem they have in other AGORA2 strains.

reaction | equation | compartment | EC | gene rule | PMID
acetyl-CoA C-acyltransferase (butanoyl-CoA) (r) | Acetyl-CoA + Butanoyl-CoA <=> 3-Oxohexanoyl-CoA + CoA | cytoplasm | 2.3.1.16 | Proteus_vulgaris_MGYG_HGUT_02516__.RAST.CDS.114 or Proteus_vulgaris_MGYG_HGUT_02516__.RAST.CDS.114 | -
acetyl-CoA C-acyltransferase (hexanoyl-CoA) (r) | Acetyl-CoA + Hexanoyl-CoA (n-C6:0CoA) <=> 3-Oxooctanoyl-CoA + CoA | cytoplasm | 2.3.1.16 | Proteus_vulgaris_MGYG_HGUT_02516__.RAST.CDS.114 | -
acetyl-CoA C-acyltransferase (octanoyl-CoA) (r) | Acetyl-CoA + Octanoyl-CoA (n-C8:0CoA) <=> 3-Oxodecanoyl-CoA + CoA | cytoplasm | 2.3.1.16 | Proteus_vulgaris_MGYG_HGUT_02516__.RAST.CDS.114 | -
acetyl-CoA C-acyltransferase (decanoyl-CoA) (r) | Acetyl-CoA + Decanoyl-CoA (n-C10:0CoA) <=> 3-Oxododecanoyl-CoA + CoA | cytoplasm | 2.3.1.16 | Proteus_vulgaris_MGYG_HGUT_02516__.RAST.CDS.114 | -
acetyl-CoA C-acyltransferase (dodecanoyl-CoA) (r) | Acetyl-CoA + Dodecanoyl-CoA (n-C12:0CoA) <=> 3-Oxotetradecanoyl-CoA + CoA | cytoplasm | 2.3.1.16 | Proteus_vulgaris_MGYG_HGUT_02516__.RAST.CDS.114 | -
acetyl-CoA C-acyltransferase (tetradecanoyl-CoA) (r) | Acetyl-CoA + Tetradecanoyl-CoA (n-C14:0CoA) <=> 3-oxopalmitoyl-CoA(4-) + CoA | cytoplasm | 2.3.1.16 | Proteus_vulgaris_MGYG_HGUT_02516__.RAST.CDS.114 | -
Acetyl Coenzyme A Acp Transacylase | acyl carrier protein + Acetyl-CoA <=> Acetyl-ACP + CoA | cytoplasm | 2.3.1.38 | Proteus_vulgaris_MGYG_HGUT_02516__.RAST.CDS.1164 and Proteus_vulgaris_MGYG_HGUT_02516__.RAST.CDS.1160 | -
Butyrobetainyl-CoA conversion to crotonobetainyl-CoA | gamma-butyrobetainyl-CoA + NAD+ <=> crotonobetainyl-CoA + H+ + NADH | cytoplasm | - | - | -
crotonobetainyl-CoA: carnitine CoA transferase | L-Carnitine + crotonobetainyl-CoA <=> L-Carnitinyl-CoA + crotonobetaine | cytoplasm | 2.8.3.21 | Proteus_vulgaris_MGYG_HGUT_02516__.RAST.CDS.2583 | -
Malonyl Coenzyme A-Acp Transacylase | acyl carrier protein + Malonyl-CoA <=> CoA + Malonyl-[acyl-carrier protein] | cytoplasm | 2.3.1.85 | Proteus_vulgaris_MGYG_HGUT_02516__.RAST.CDS.1163 | -

Genes: Proteus_vulgaris_MGYG_HGUT_02516__.RAST.CDS.114, Proteus_vulgaris_MGYG_HGUT_02516__.RAST.CDS.1164, Proteus_vulgaris_MGYG_HGUT_02516__.RAST.CDS.1160, Proteus_vulgaris_MGYG_HGUT_02516__.RAST.CDS.2583, Proteus_vulgaris_MGYG_HGUT_02516__.RAST.CDS.1163